Organism: Actinacidiphila alni. Proteins placed by automatic annotation (unreviewed entries).

Sub-pathway: 2-amino-4-hydroxy-6-hydroxymethyl-7,8-dihydropteridine diphosphate from 7,8-dihydroneopterin triphosphate
Step 3 of 4: dihydroneopterin aldolase (EC 4.1.2.25). Genes: SAMN05216251_11481 (A0A1I2ISW9)
  7,8-dihydroneopterin = 6-hydroxymethyl-7,8-dihydropterin + glycolaldehyde [RHEA:10540]
Step 4 of 4: 2-amino-4-hydroxy-6-hydroxymethyldihydropteridine diphosphokinase (EC 2.7.6.3). Genes: SAMN05216251_11480 (A0A1I2IN91)
  6-hydroxymethyl-7,8-dihydropterin + ATP = (7,8-dihydropterin-6-yl)methyl diphosphate + AMP + H(+) [RHEA:11412]

Sub-pathway: 7,8-dihydrofolate from 2-amino-4-hydroxy-6-hydroxymethyl-7,8-dihydropteridine diphosphate and 4-aminobenzoate
Step 1 of 2: dihydropteroate synthase (EC 2.5.1.15). Genes: SAMN05216251_11483 (A0A1I2INM0)
  (7,8-dihydropterin-6-yl)methyl diphosphate + 4-aminobenzoate = 7,8-dihydropteroate + diphosphate [RHEA:19949]

Not placed at a step:
Other members. Genes: SAMN05216251_12656 (A0A1I2L3V0)

Pathway: tetrahydrofolate biosynthesis (cofactor biosynthesis) in Actinacidiphila alni.
